Organism: Rattus norvegicus
EC: 3.6.3.14

## Function
Mitochondrial membrane ATP synthase (F(1)F(0) ATP synthase or Complex V) produces ATP from ADP in the presence of a proton gradient across the membrane which is generated by electron transport complexes of the respiratory chain. F-type ATPases consist of two structural domains, F(1) - containing the extramembraneous catalytic core, and F(0) - containing the membrane proton channel, linked together by a central stalk and a peripheral stalk. During catalysis, ATP synthesis in the catalytic domain of F(1) is coupled via a rotary mechanism of the central stalk subunits to proton translocation. Subunits alpha and beta form the catalytic core in F(1). Rotation of the central stalk against the surrounding alpha(3)beta(3) subunits leads to hydrolysis of ATP in three separate catalytic sites on the beta subunits.

Enzyme or complex: ATP synthase subunit beta, mitochondrial (Atp5f1b, UniProt Q499W0)